Pathway: Valine, leucine and isoleucine biosynthesis - Halorhabdus utahensis
KEGG pathway hut00290
Organism: Halorhabdus utahensis (Prokaryotes > Archaea > Methanobacteriota > Halorhabdus)
Projected from a reference pathway through KEGG orthologs, so not all of it need apply to this organism.
Only part of this genome's gene assignments is listed here.
Class: Metabolism > Amino acid metabolism

Valine/isoleucine biosynthesis, pyruvate => valine / 2-oxobutanoate => isoleucine (module M00019, complete in this genome)
Step 1: Pyruvate => (S)-2-Acetolactate. (S)-2-Acetolactate + CO2 <=> 2 Pyruvate (R00226, EC 2.2.1.6). Catalysed by acetolactate synthase I/II/III large subunit: Huta_0639; acetolactate synthase I/III small subunit: Huta_0640.
Step 2: (S)-2-Acetolactate <=> 3-Hydroxy-3-methyl-2-oxobutanoic acid (R05071, EC 1.1.1.86). Catalysed by ketol-acid reductoisomerase: Huta_0641.
Step 3: 3-Hydroxy-3-methyl-2-oxobutanoic acid <=> (R)-2,3-Dihydroxy-3-methylbutanoate. (R)-2,3-Dihydroxy-3-methylbutanoate + NADP+ <=> 3-Hydroxy-3-methyl-2-oxobutanoic acid + NADPH + H+ (R04440, EC 1.1.1.86). Catalysed by ketol-acid reductoisomerase: Huta_0641.
  Alternative to steps 2-3: (S)-2-Acetolactate => (R)-2,3-Dihydroxy-3-methylbutanoate. (R)-2,3-Dihydroxy-3-methylbutanoate + NADP+ <=> (S)-2-Acetolactate + NADPH + H+ (R04439, EC 1.1.1.86). Catalysed by ketol-acid reductoisomerase: Huta_0641.
Step 4: (R)-2,3-Dihydroxy-3-methylbutanoate => 3-Methyl-2-oxobutanoic acid. (R)-2,3-Dihydroxy-3-methylbutanoate <=> 3-Methyl-2-oxobutanoic acid + H2O (R04441, EC 4.2.1.9). Catalysed by dihydroxy-acid dehydratase: Huta_0746.
Step 5: 3-Methyl-2-oxobutanoic acid => L-Valine. L-Valine + 2-Oxoglutarate <=> 3-Methyl-2-oxobutanoic acid + L-Glutamate (R01214, EC 2.6.1.42). Catalysed by branched-chain amino acid aminotransferase: Huta_2019.
Step 6: New starting compound: 2-Oxobutanoate => (S)-2-Aceto-2-hydroxybutanoate. Pyruvate + 2-Oxobutanoate <=> (S)-2-Aceto-2-hydroxybutanoate + CO2 (R08648, EC 2.2.1.6). Catalysed by acetolactate synthase I/II/III large subunit: Huta_0639; acetolactate synthase I/III small subunit: Huta_0640.
Step 7: (S)-2-Aceto-2-hydroxybutanoate <=> (R)-3-Hydroxy-3-methyl-2-oxopentanoate (R05069, EC 1.1.1.86). Catalysed by ketol-acid reductoisomerase: Huta_0641.
Step 8: (R)-3-Hydroxy-3-methyl-2-oxopentanoate <=> (R)-2,3-Dihydroxy-3-methylpentanoate. (R)-2,3-Dihydroxy-3-methylpentanoate + NADP+ <=> (R)-3-Hydroxy-3-methyl-2-oxopentanoate + NADPH + H+ (R05068, EC 1.1.1.86). Catalysed by ketol-acid reductoisomerase: Huta_0641.
Step 9: (R)-2,3-Dihydroxy-3-methylpentanoate => (S)-3-Methyl-2-oxopentanoic acid. (R)-2,3-Dihydroxy-3-methylpentanoate <=> (S)-3-Methyl-2-oxopentanoic acid + H2O (R05070, EC 4.2.1.9). Catalysed by dihydroxy-acid dehydratase: Huta_0746.
Step 10: (S)-3-Methyl-2-oxopentanoic acid => L-Isoleucine. L-Isoleucine + 2-Oxoglutarate <=> (S)-3-Methyl-2-oxopentanoic acid + L-Glutamate (R02199, EC 2.6.1.42). Catalysed by branched-chain amino acid aminotransferase: Huta_2019.

Isoleucine biosynthesis, pyruvate => 2-oxobutanoate (module M00535, complete in this genome)
Step 1: Pyruvate => (R)-2-Methylmalate. Acetyl-CoA + Pyruvate + H2O <=> (R)-2-Methylmalate + CoA (R07399, EC 2.3.3.21). Catalysed by (R)-citramalate synthase: Huta_2428.
Step 2: (R)-2-Methylmalate => 2-Methylmaleate. (R)-2-Methylmalate <=> 2-Methylmaleate + H2O (R03896, EC 4.2.1.35). Catalysed by 3-isopropylmalate/(R)-2-methylmalate dehydratase large subunit: Huta_0642; 3-isopropylmalate/(R)-2-methylmalate dehydratase small subunit: Huta_0643.
Step 3: 2-Methylmaleate => D-erythro-3-Methylmalate. 2-Methylmaleate + H2O <=> D-erythro-3-Methylmalate (R03898, EC 4.2.1.35). Catalysed by 3-isopropylmalate/(R)-2-methylmalate dehydratase large subunit: Huta_0642; 3-isopropylmalate/(R)-2-methylmalate dehydratase small subunit: Huta_0643.
Step 4: D-erythro-3-Methylmalate => 2-Oxobutanoate. 2-Oxobutanoate + CO2 + NADH + H+ <=> D-erythro-3-Methylmalate + NAD+ (R00994, EC 1.1.1.85). Catalysed by 3-isopropylmalate dehydrogenase: Huta_0651.

Leucine biosynthesis, 2-oxoisovalerate => 2-oxoisocaproate (module M00432, complete in this genome)
Step 1: 3-Methyl-2-oxobutanoic acid + Acetyl-CoA => alpha-Isopropylmalate. alpha-Isopropylmalate + CoA <=> Acetyl-CoA + 3-Methyl-2-oxobutanoic acid + H2O (R01213, EC 2.3.3.13). Catalysed by 2-isopropylmalate synthase: Huta_0638.
Step 2: alpha-Isopropylmalate <=> (2R,3S)-3-Isopropylmalate. alpha-Isopropylmalate <=> 2-Isopropylmaleate + H2O (R03968, EC 4.2.1.33). Catalysed by 3-isopropylmalate/(R)-2-methylmalate dehydratase large subunit: Huta_0642; 3-isopropylmalate/(R)-2-methylmalate dehydratase small subunit: Huta_0643. Then: (2R,3S)-3-Isopropylmalate <=> 2-Isopropylmaleate + H2O (R04001, EC 4.2.1.33). Catalysed by 3-isopropylmalate/(R)-2-methylmalate dehydratase large subunit: Huta_0642; 3-isopropylmalate/(R)-2-methylmalate dehydratase small subunit: Huta_0643.
Step 3: (2R,3S)-3-Isopropylmalate => 4-Methyl-2-oxopentanoate. (2R,3S)-3-Isopropylmalate + NAD+ <=> (2S)-2-Isopropyl-3-oxosuccinate + NADH + H+ (R04426, EC 1.1.1.85). Catalysed by 3-isopropylmalate dehydrogenase: Huta_0651. Then: 4-Methyl-2-oxopentanoate + CO2 <=> (2S)-2-Isopropyl-3-oxosuccinate (R01652). Non-enzymatic.

Further reactions
  L-Threonine => 2-Oxobutanoate. L-Threonine <=> 2-Oxobutanoate + Ammonia (R00996, EC 4.3.1.19). Catalysed by threonine dehydratase: Huta_1526.
  L-Leucine <=> 4-Methyl-2-oxopentanoate. L-Leucine + 2-Oxoglutarate <=> 4-Methyl-2-oxopentanoate + L-Glutamate (R01090, EC 2.6.1.42). Catalysed by branched-chain amino acid aminotransferase: Huta_2019.

Modules complete in this genome
  Valine/isoleucine biosynthesis, pyruvate => valine / 2-oxobutanoate => isoleucine (M00019)
  Isoleucine biosynthesis, pyruvate => 2-oxobutanoate (M00535)
  Isoleucine biosynthesis, threonine => 2-oxobutanoate => isoleucine (M00570)
  Leucine biosynthesis, 2-oxoisovalerate => 2-oxoisocaproate (M00432)
